EMBL GEMs Planococcus kocurii ATCC 43650: Alanine and Aspartate Metabolism
Organism: Planococcus kocurii ATCC 43650
4 reactions and 4 genes.
The model file names no subsystems; reactions are grouped by the subsystem or pathway that their identifiers have in BiGG, VMH, KEGG or MetaCyc, so a group may be only a fragment of its pathway.

1. Alanine racemase, EC 5.1.1.1
   L-Alanine <=> D-Alanine  (cytosol)
   Genes: WP_058386378.1

2. L-asparaginase, EC 3.5.1.38
   L-Asparagine + H2O => L-Aspartate + Ammonium  (cytosol)
   Genes: WP_058385028.1

3. Aspartate transaminase, EC 2.6.1.1
   2-Oxoglutarate + L-Aspartate <=> L-Glutamate + Oxaloacetate  (cytosol)
   Genes: WP_058386879.1

4. E L-alanine-alpha-keto acid aminotransferase, EC 2.6.1.12
   L-Alanine + Oxaloacetate <=> L-Aspartate + Pyruvate  (cytosol)
   Genes: WP_058384284.1

Genes: WP_058386378.1, WP_058385028.1, WP_058386879.1, WP_058384284.1